# Ubiquinone and other terpenoid-quinone biosynthesis - Salicibibacter cibi
KEGG pathway scib00130
Organism: Salicibibacter cibi (Prokaryotes > Bacteria > Bacilli > Salicibibacter)
Genes are placed on KEGG's reference pathway by orthology. The organism may not use every step.
Class: Metabolism > Metabolism of cofactors and vitamins

## Menaquinone biosynthesis, futalosine pathway (module M00930, partly present)
Step 1: Chorismate => 3-[(1-Carboxyvinyl)oxy]benzoate. Chorismate <=> 3-[(1-Carboxyvinyl)oxy]benzoate + H2O (R10666, EC 4.2.1.151). Catalysed by chorismate dehydratase: HUG20_08160.
Step 2: 3-[(1-Carboxyvinyl)oxy]benzoate => 6-Amino-6-deoxyfutalosine. S-Adenosyl-L-methionine + 3-[(1-Carboxyvinyl)oxy]benzoate + H2O <=> 6-Amino-6-deoxyfutalosine + L-Methionine + HCO3- (R10667, EC 2.5.1.120). Catalysed by aminodeoxyfutalosine synthase: mqnE (HUG20_16255).
Step 3: 6-Amino-6-deoxyfutalosine => Futalosine. Reaction R10695. No gene is listed for this step.
Step 4: Futalosine => Dehypoxanthine futalosine. Futalosine + H2O <=> Dehypoxanthine futalosine + Hypoxanthine (R08587, EC 3.2.2.26). Catalysed by futalosine hydrolase: HUG20_03820.
Step 5: Dehypoxanthine futalosine => Cyclic dehypoxanthine futalosine. Dehypoxanthine futalosine + S-Adenosyl-L-methionine <=> Cyclic dehypoxanthine futalosine + 5'-Deoxyadenosine + L-Methionine (R08588, EC 1.21.98.1). Catalysed by cyclic dehypoxanthinyl futalosine synthase: mqnC (HUG20_14950).
Step 6: Cyclic dehypoxanthine futalosine => 1,4-Dihydroxy-6-naphthoate. Cyclic dehypoxanthine futalosine <=> 1,4-Dihydroxy-6-naphthoate + Glycerone (R08589, EC 4.1.99.29). Catalysed by 5,8-dihydroxy-2-naphthoate synthase: HUG20_03825.

## Further reactions
* Chorismate <=> Isochorismate (R01717, EC 5.4.4.2). Catalysed by isochorismate synthase: dhbC (HUG20_17395).
* 1,4-Dihydroxy-2-naphthoyl-CoA => 1,4-Dihydroxy-2-naphthoate. 1,4-Dihydroxy-2-naphthoyl-CoA + H2O <=> 1,4-Dihydroxy-2-naphthoate + CoA (R07262, EC 3.1.2.28). Catalysed by 1,4-dihydroxy-2-naphthoyl-CoA hydrolase: HUG20_03575, HUG20_09715.
* 4-Hydroxybenzoate + all-trans-Polyprenyl diphosphate => 4-Hydroxy-3-polyprenylbenzoate. all-trans-Polyprenyl diphosphate + 4-Hydroxybenzoate <=> 4-Hydroxy-3-polyprenylbenzoate + Diphosphate (R05000, EC 2.5.1.39). Catalysed by 4-hydroxybenzoate polyprenyltransferase: HUG20_08150.
* 2-Methoxy-6-all-trans-polyprenyl-1,4-benzoquinol => 5-Methoxy-2-methyl-3-(all-trans-polyprenyl)benzene-1,4-diol. S-Adenosyl-L-methionine + 2-Methoxy-6-all-trans-polyprenyl-1,4-benzoquinol <=> S-Adenosyl-L-homocysteine + 5-Methoxy-2-methyl-3-(all-trans-polyprenyl)benzene-1,4-diol (R09737, EC 2.1.1.201). Catalysed by demethylmenaquinone methyltransferase / 2-methoxy-6-polyprenyl-1,4-benzoquinol methylase: HUG20_08145.
* 1,4-Dihydroxy-2-naphthoate + all-trans-Polyprenyl diphosphate => Demethylmenaquinol. all-trans-Polyprenyl diphosphate + 1,4-Dihydroxy-2-naphthoate <=> Demethylmenaquinol + Diphosphate + CO2 (R10757, EC 2.5.1.74). Catalysed by 1,4-dihydroxy-2-naphthoate polyprenyltransferase: HUG20_01910, HUG20_16540.
* Demethylmenaquinol => Menaquinol. Demethylmenaquinol + S-Adenosyl-L-methionine <=> Menaquinol + S-Adenosyl-L-homocysteine (R09736, EC 2.1.1.163). Catalysed by demethylmenaquinone methyltransferase / 2-methoxy-6-polyprenyl-1,4-benzoquinol methylase: HUG20_08145.
* 4-Hydroxy-3-polyprenylbenzoate => 2-Polyprenylphenol. 2-Polyprenylphenol + CO2 <=> 4-Hydroxy-3-polyprenylbenzoate (R04985, EC 4.1.1.98). Catalysed by 4-hydroxy-3-polyprenylbenzoate decarboxylase: HUG20_04915; flavin prenyltransferase: HUG20_08155, HUG20_14770.
* Phylloquinone => Phylloquinol. Phylloquinone + NADH + H+ <=> Phylloquinol + NAD+ (R03816, EC 1.6.5.2). Catalysed by NAD(P)H dehydrogenase (quinone): HUG20_13845; NAD(P)H dehydrogenase (quinone): wrbA (HUG20_03945).
* Menaquinone => Menaquinol. Menaquinone + H+ + NADH <=> Menaquinol + NAD+ (R02964, EC 1.6.5.2). Catalysed by NAD(P)H dehydrogenase (quinone): HUG20_13845; NAD(P)H dehydrogenase (quinone): wrbA.
* 2-Polyprenyl-6-methoxy-1,4-benzoquinone + S-Adenosyl-L-methionine <=> 2-Polyprenyl-3-methyl-6-methoxy-1,4-benzoquinone + S-Adenosyl-L-homocysteine (R08774). Catalysed by demethylmenaquinone methyltransferase / 2-methoxy-6-polyprenyl-1,4-benzoquinol methylase: HUG20_08145.
